Molybdopterin biosynthesis in Cellvibrio japonicus Ueda107

Genome GCF_000019225.1 (Gammaproteobacteria); 11 of 12 orthologous groups present.

- ModA, ABC-type molybdate transport system, periplasmic component (COG0725): CJA_RS01555 (WP_012485998.1, 269 aa)
- ModB, ABC-type molybdate transport system, permease component (COG4149): CJA_RS01560 (WP_202944172.1, 232 aa)
- ModC, ABC-type molybdate transport system, ATPase component (COG4148): CJA_RS01565 (WP_012486000.1, 214 aa)
- MoaA, GTP 3',8-cyclase MoaA (COG2896; EC 4.1.99.22): CJA_RS01580 (WP_012486003.1, 332 aa)
- MoaC, Molybdenum cofactor biosynthesis enzyme MoaC (COG0315; EC 4.6.1.17): CJA_RS07280 (WP_012487121.1, 163 aa)
- MoaE, Molybdopterin synthase catalytic subunit MoaE (COG0314; EC 2.8.1.12): CJA_RS07290 (WP_012487123.1, 151 aa)
- MoaD, Molybdopterin synthase sulfur carrier subunit MoaD (COG1977; EC 2.8.1.12): CJA_RS07285 (WP_012487122.1, 82 aa)
- MobA, Molybdopterin-guanine dinucleotide biosynthesis protein A (COG0746; EC 2.7.7.77): CJA_RS06575 (WP_041551215.1, 207 aa)
- ThiF, Molybdopterin biosynthesis adenylyltransferase (COG0476; EC 2.7.7.80): CJA_RS03190 (WP_041551949.1, 252 aa)
- MoeA, Molybdopterin Mo-transferase (COG0303; EC 2.10.1.1): CJA_RS03720 (WP_012486425.1, 417 aa)
- MoaB, Molybdopterin adenylyltransferase MoaB/MogA (COG0521; EC 2.7.7.75): CJA_RS01575 (WP_012486002.1, 171 aa)
Not found in this genome: MobB (COG1763)
